UMP biosynthesis via de novo pathway in Agrobacterium tumefaciens

Class: Pyrimidine metabolism. Proteins placed by automatic annotation (unreviewed entries).

Sub-pathway: (S)-dihydroorotate from bicarbonate
Step 1 of 3: carbamoyl-phosphate synthase (glutamine-hydrolyzing) (EC 6.3.5.5); glutaminase (EC 3.5.1.2). Genes: carA (RU07_08875, A0A0D0KXN6)
  hydrogencarbonate + L-glutamine + 2 ATP + H2O = carbamoyl phosphate + L-glutamate + 2 ADP + phosphate + 2 H(+) [RHEA:18633]
  L-glutamine + H2O = L-glutamate + NH4(+) [RHEA:15889]
Step 1 of 3: carbamoyl-phosphate synthase (glutamine-hydrolyzing) (EC 6.3.5.5); carbamoyl-phosphate synthase (ammonia) (EC 6.3.4.16). Genes: carB (RU07_08905, A0A0D0KSB4)
  hydrogencarbonate + L-glutamine + 2 ATP + H2O = carbamoyl phosphate + L-glutamate + 2 ADP + phosphate + 2 H(+) [RHEA:18633]
  hydrogencarbonate + NH4(+) + 2 ATP = carbamoyl phosphate + 2 ADP + phosphate + 2 H(+) [RHEA:18029]
Step 2 of 3: aspartate carbamoyltransferase (EC 2.1.3.2). Genes: pyrB (RU07_21535, A0A0D0KQM9)
  carbamoyl phosphate + L-aspartate = N-carbamoyl-L-aspartate + phosphate + H(+) [RHEA:20013]
Step 3 of 3: dihydroorotase (EC 3.5.2.3). Genes: pyrC (RU07_04515, A0A0D0KXT7)
  (S)-dihydroorotate + H2O = N-carbamoyl-L-aspartate + H(+) [RHEA:24296]

Sub-pathway: orotate from (S)-dihydroorotate (quinone route)
Step 1 of 1: dihydroorotate dehydrogenase (quinone) (EC 1.3.5.2). Genes: pyrD (RU07_12525, A0A0D0KR85)
  (S)-dihydroorotate + a quinone = orotate + a quinol [RHEA:30187]

Sub-pathway: UMP from orotate
Step 1 of 2: orotate phosphoribosyltransferase (EC 2.4.2.10). Genes: pyrE (RU07_04510, A0A0D0L4Z3)
  orotidine 5'-phosphate + diphosphate = orotate + 5-phospho-alpha-D-ribose 1-diphosphate [RHEA:10380]
Step 2 of 2: orotidine-5'-phosphate decarboxylase (EC 4.1.1.23). Genes: pyrF (RU07_04355, A0A0D0L1P7)
  orotidine 5'-phosphate + H(+) = UMP + CO2 [RHEA:11596]
